Organism: Mus musculus (translated from human by orthology)

Regulation collected from pathway and interaction resources:
Jak2 (Tyrosine-protein kinase JAK2) acts on [this gene product] [BioGRID, HINT, HPRD, NetPath, PhosphoPoint, PhosphoSite, SPIKE, Wang; PMID 7527392, 16437163, 18692472, 7775438, 10772872, 10362354, 9257712, 9677359, 7602114, 7896837]
Csf2 (Granulocyte-macrophage colony-stimulating factor) activates [this gene product] [CellCall, CellTalkDB, DIP, DLRP, Fantom5, Guide2Pharma, HINT, HPMR, HPRD, LMPID, Lit-BM-17, Ramilowski2015, SPIKE, STRING, UniProt, Wang, connectomeDB2020, iTALK, scConnect; PMID 2645577, 2828352, 8278375, 1702217, 7957082, 18692472, 27396825, 10753826]
Lyn (Tyrosine-protein kinase Lyn) activates [this gene product] [BioGRID, HPRD, NetPath, PhosphoPoint, PhosphoSite, SPIKE, Wang, iPTMnet, phosphoELM; PMID 7636265, 9973406, 11823534, 10329850, 10672044, 7722458]
Il5 (Interleukin-5) activates [this gene product] [CellCall, CellTalkDB, DIP, DLRP, Fantom5, Guide2Pharma, HINT, HPMR, InnateDB, LMPID, Lit-BM-17, NetPath, Ramilowski2015, STRING, UniProt, Wang, connectomeDB2020, iTALK, scConnect; PMID 11748263, 7957082, 1495999, 1833065]
Jak1 acts on [this gene product] [HPRD, NetPath, PhosphoPoint, SPIKE; PMID 11557047, 15988755, 9516124, 9720754]
Prkaca (cAMP-dependent protein kinase catalytic subunit alpha) activates [this gene product] [NCI-PID, PhosphoSite, Reactome, Wang, phosphoELM; PMID 16437163, 10477722, 10949031, 9389692]
Prkacb (cAMP-dependent protein kinase catalytic subunit beta) activates [this gene product] [NCI-PID, Wang; PMID 10477722, 10949031, 16437163, 9389692]
Ptpn11 (Tyrosine-protein phosphatase non-receptor type 11) inhibits (majority of sources) or activates [this gene product] [HINT, HPRD, InnateDB, NetPath, Reactome, SIGNOR, SPIKE, Wang; PMID 9162089, 9973406, 9254654, 18322230]
Ptpn6 (Tyrosine-protein phosphatase non-receptor type 6) inhibits [this gene product] [HINT, HPRD, NetPath, Reactome, SIGNOR, SPIKE, Wang; PMID 8246974, 9162089, 9254654, 11812650]
Fes (Tyrosine-protein kinase Fes/Fps) acts on [this gene product] [HPRD, NetPath, PhosphoPoint, SPIKE, Wang; PMID 8631962, 7896837, 7682176]
Fyn (Tyrosine-protein kinase Fyn) acts on [this gene product] [HPRD, InnateDB, NetPath, PhosphoPoint, SPIKE, Wang; PMID 9195918, 18322230]
Hck (Tyrosine-protein kinase HCK) acts on [this gene product] [HPRD, NetPath, PhosphoPoint, SPIKE, Wang; PMID 9195918, 11823534]
Kit (Mast/stem cell growth factor receptor Kit) acts on [this gene product] [CancerCellMap, Cui2007, HPRD, NetPath, PhosphoPoint, SPIKE, Wang; PMID 15308671, 10358045]
Lck (Proto-oncogene tyrosine-protein kinase LCK) acts on [this gene product] [HPRD, PhosphoPoint; PMID 1638019, 7896837]
Kdr (Vascular endothelial growth factor receptor 2) acts on [this gene product] [HPRD, PhosphoPoint, SPIKE, Wang; PMID 16007196]
Prkcb (Protein kinase C beta type) acts on [this gene product] [HPRD, NetPath, PhosphoPoint, SPIKE, Wang; PMID 10490850]
Socs1 (Suppressor of cytokine signaling 1) inhibits [this gene product] [BioGRID, Wang; PMID 24086733]
Spi1 (Transcription factor PU.1) acts on [this gene product] [SPIKE; PMID 9808557]
Src (Proto-oncogene tyrosine-protein kinase Src) acts on [this gene product] [phosphoELM; PMID 16437163]
Syk (Tyrosine-protein kinase SYK) acts on [this gene product] [HPRD, NetPath, PhosphoPoint; PMID 8666899]
Signalling regulators without a cited paper, each inhibits [this gene product]: Cbl, Cblb, Cblc, Socs2, Socs3, Socs4, Socs5 [Wang]
Signalling regulators without a cited paper, each activates [this gene product]: Csf3 [Guide2Pharma, scConnect]; Epo [KEGG]
Signalling regulators without a cited paper, each acts on [this gene product]: Pik3ca [iPTMnet]; Prkx [PhosphoSite, phosphoELM]
Spi1 (Transcription factor PU.1) induces transcription of [this gene product] [ARACNe-GTEx, ExTRI, PAZAR, TFactS, DoRothEA confidence D; PMID 10453008, 9808557]
Foxp3 (Forkhead box protein P3) regulates transcription of [this gene product] [HTRIdb; PMID 20554955]
Phosphorylation at Tyr595 by Jak2 [KEA; PMID 10362354, 9257712]; Src [PhosphoSite]
Phosphorylation at Ser603 by Prkaca [NCI-PID, PhosphoSite, phosphoELM; PMID 10477722, 10949031, 16437163, 9389692]; Prkx [PhosphoSite, phosphoELM]
Dephosphorylation at Tyr630 by Ptpn6 [SIGNOR; PMID 11812650, 9162089]
Phosphorylation at Tyr630 by Jak2 [KEA; PMID 10362354, 9257712, 9677359]; Ptpn6 [Reactome, SIGNOR; PMID 11812650, 9162089]
Binding partners, no direction known: Cish [HPRD, NetPath, SPIKE, Wang; PMID 7796808]; Csf2ra [HINT, HPRD, InnateDB, Wang; PMID 27396825, 9211889, 10572088, 18322230]; [this gene product] [HINT, HPRD, MPPI, NetPath; PMID 11207369, 16754968, 26651396, 8666948, 10753826, 10477722, 10490850, 11823534, 16556602, 19098920, 7602114, 7796808, 7896837, 9516124]; Dnm2 [NetPath, Wang; PMID 16556602]; Fcer1g [NetPath, SPIKE; PMID 19098920]; Il3ra [HPRD, NetPath, SPIKE, Wang; PMID 8649415]; Il5ra [HINT, HPRD, InnateDB, Lit-BM-17, NetPath, SPIKE, Wang; PMID 1495999, 9516124, 16556602, 1833065]; Rack1 [HPRD, Lit-BM-17, NetPath, SPIKE, Wang; PMID 10490850]; Ywhaz [HPRD, LMPID, NetPath, SPIKE; PMID 10477722, 8278375]

Target: Csf2rb
Identifier: P26955
Protein name: Cytokine receptor common subunit beta